Organism: Halanaeroarchaeum sulfurireducens HSR2, genome GCF_001011115.1 (Euryarchaeota); 4 of 9 orthologous groups of one pathway present.

- FolE2, GTP cyclohydrolase II (COG1469; EC 3.5.4.16): HLASF_RS09370 (WP_050049067.1, 310 aa)
- NIF3, GTP cyclohydrolase II (COG0327; EC 3.5.4.16): HLASF_RS08915 (WP_050048982.1, 255 aa)
- FolP, Dihydropteroate synthase (COG0294; EC 2.5.1.15): HLASF_RS03455 (WP_050047996.1, 808 aa), HLASF_RS05300 (WP_050048322.1, 401 aa)
- FolC, Folylpolyglutamate synthase/Dihydrofolate synthase (COG0285; EC 6.3.2.12;EC 6.3.2.17): HLASF_RS03455 (WP_050047996.1, 808 aa)
Not found in this genome: FolE (COG0302), PhoA (COG1785), FolB (COG1539), FolK (COG0801), FolA (COG0262)

Pathway or system: Folate biosynthesis.
